Path2Models BMID000000141781: Steroid biosynthesis
Organism: Burkholderia sp. (strain CCGE1002)
3 reactions and 4 genes.
The model assigns no subsystems; reactions are grouped by the KEGG pathway of their KEGG reaction, so a group may be only a fragment of its pathway. Arrows are two-way because the pipeline did not curate directions.

reaction | equation | compartment | EC | gene rule | PMID
farnesyl-diphosphate:farnesyl-diphosphate farnesyltransferase | 2 Farnesyl diphosphate ⇌ diphosphate(3-) + presqualene diphosphate | intracellular | 2.5.1.-, 2.5.1.103, 2.5.1.21, 2.5.1.96 | BC1002_4739 or MetaCyc_GJ7J_4819_MONOMER or MetaCyc_GJ7J_5156_MONOMER or MetaCyc_GJ7J_1471_MONOMER | -
presqualene-diphosphate diphosphate-lyase (reducing, squalene-forming) | H(+) + presqualene diphosphate + NADPH ⇌ diphosphate(3-) + squalene + NADP(+) | intracellular | 1.3.1.-, 1.3.1.96, 2.5.1.21 | BC1002_4739 or MetaCyc_GJ7J_4819_MONOMER or MetaCyc_GJ7J_5156_MONOMER or MetaCyc_GJ7J_1471_MONOMER | -
squalene,NADPH:oxygen oxidoreductase (2,3-epoxidizing) | H(+) + squalene + dioxygen + NADPH ⇌ (S)-2,3-epoxysqualene + H2O + NADP(+) | intracellular | 1.14.13.132, 1.14.99.7 | - | -